A KEGG organism pathway
Organism: Pseudosulfitobacter pseudonitzschiae (Prokaryotes > Bacteria > Alphaproteobacteria > Pseudosulfitobacter)
Derived from the reference map by orthology, which does not show that the pathway is active here.

Reaction sequence 1
1) D-Fructose 6-phosphate <=> D-Mannose 6-phosphate. D-Mannose 6-phosphate <=> D-Fructose 6-phosphate (R00772, EC 5.3.1.8). Catalysed by mannose-1-phosphate guanylyltransferase / mannose-6-phosphate isomerase: algA (SULPSESMR1_04950).
2) D-Mannose 6-phosphate <=> D-Mannose 1-phosphate (R01818, EC 5.4.2.8). Catalysed by phosphomannomutase: glmM (SULPSESMR1_04921).
3) D-Mannose 1-phosphate => GDP-mannose. GTP + D-Mannose 1-phosphate <=> Diphosphate + GDP-mannose (R00885, EC 2.7.7.13). Catalysed by mannose-1-phosphate guanylyltransferase / mannose-6-phosphate isomerase: algA.

Reaction sequence 2
1) GDP-mannose => GDP-4-dehydro-6-deoxy-D-mannose. GDP-mannose <=> GDP-4-dehydro-6-deoxy-D-mannose + H2O (R00888, EC 4.2.1.47). Catalysed by GDPmannose 4,6-dehydratase: gmd (SULPSESMR1_04948).
2) GDP-4-dehydro-6-deoxy-D-mannose => GDP-L-fucose. GDP-L-fucose + NADP+ <=> GDP-4-dehydro-6-deoxy-D-mannose + NADPH + H+ (R05692, EC 1.1.1.271). Catalysed by GDP-L-fucose synthase: fcl (SULPSESMR1_04949).

Further reactions
- D-Fructose => D-Fructose 6-phosphate. ATP + D-Fructose <=> ADP + D-Fructose 6-phosphate (R00760, EC 2.7.1.4). Catalysed by fructokinase: kdgK (SULPSESMR1_00288).
- D-Fructose 1,6-bisphosphate => D-Fructose 6-phosphate. D-Fructose 1,6-bisphosphate + H2O <=> D-Fructose 6-phosphate + Orthophosphate (R00762, EC 3.1.3.11). Catalysed by fructose-1,6-bisphosphatase II / sedoheptulose-1,7-bisphosphatase: glpX (SULPSESMR1_02025).
- D-Fructose 1,6-bisphosphate <=> D-Glyceraldehyde 3-phosphate. D-Fructose 1,6-bisphosphate <=> Glycerone phosphate + D-Glyceraldehyde 3-phosphate (R01068, EC 4.1.2.13). Catalysed by fructose-bisphosphate aldolase, class I: fda (SULPSESMR1_01426).
- D-Glyceraldehyde 3-phosphate <=> Glycerone phosphate (R01015, EC 5.3.1.1). Catalysed by triosephosphate isomerase (TIM): tpiA (SULPSESMR1_01170).
- D-Fructose 1-phosphate <=> Glycerone phosphate + D-Glyceraldehyde (R02568, EC 4.1.2.13). Catalysed by fructose-bisphosphate aldolase, class I: fda.
- D-Mannose => D-Mannose 6-phosphate. Protein N(pi)-phospho-L-histidine + D-Mannose <=> Protein histidine + D-Mannose 6-phosphate (R02630, EC 2.7.1.191). Catalysed by mannose PTS system EIIA component: manX (SULPSESMR1_02651).
- 2-(alpha-D-Mannosyl)-3-phosphoglycerate => 2-O-(alpha-D-Mannosyl)-D-glycerate. 2-(alpha-D-Mannosyl)-3-phosphoglycerate + H2O <=> 2-O-(alpha-D-Mannosyl)-D-glycerate + Orthophosphate (R05790, EC 3.1.3.70). Catalysed by mannosyl-3-phosphoglycerate phosphatase: yedP (SULPSESMR1_00023).
- 2-Dehydro-3-deoxy-L-rhamnonate => 2,4-Diketo-3-deoxy-L-fuconate. 2-Dehydro-3-deoxy-L-rhamnonate + NAD+ <=> 2,4-Diketo-3-deoxy-L-fuconate + NADH + H+ (R11339, EC 1.1.1.401). Catalysed by 2-dehydro-3-deoxy-L-rhamnonate dehydrogenase (NAD+): fabG (SULPSESMR1_01364).
- 2,4-Diketo-3-deoxy-L-fuconate => (S)-Lactate. 2,4-Diketo-3-deoxy-L-fuconate + H2O <=> (S)-Lactate + Pyruvate (R10691, EC 3.7.1.26). Catalysed by 2,4-didehydro-3-deoxy-L-rhamnonate hydrolase: SULPSESMR1_00553, SULPSESMR1_03538, SULPSESMR1_03919.
- D-Sorbitol <=> D-Fructose. D-Sorbitol + NAD+ <=> D-Fructose + NADH + H+ (R00875, EC 1.1.1.-). Catalysed by galactitol 2-dehydrogenase / sorbitol dehydrogenase: polS (SULPSESMR1_00923).
- alpha-D-Glucose <=> D-Fructose (R00878, EC 5.3.1.5). Catalysed by xylose isomerase: xylA (SULPSESMR1_01964).
- L-Fuculose 1-phosphate => (S)-Lactaldehyde + Glycerone phosphate. L-Fuculose 1-phosphate <=> Glycerone phosphate + (S)-Lactaldehyde (R02262, EC 4.1.2.17). Catalysed by L-fuculose-phosphate aldolase: fucA (SULPSESMR1_04460).
- D-Allose 6-phosphate <=> D-Allulose 6-phosphate (R09030, EC 5.3.1.6). Catalysed by ribose 5-phosphate isomerase B: rpiB (SULPSESMR1_01745).
- L-Fuconate => 2-Dehydro-3-deoxy-L-fuconate. L-Fuconate <=> 2-Dehydro-3-deoxy-L-fuconate + H2O (R03688, EC 4.2.1.68). Catalysed by L-fuconate dehydratase: SULPSESMR1_03539.
- 2-Dehydro-3-deoxy-L-fuconate => 2,4-Diketo-3-deoxy-L-fuconate. 2-Dehydro-3-deoxy-L-fuconate + NAD+ <=> 2,4-Diketo-3-deoxy-L-fuconate + NADH + H+ (R10690, EC 1.1.1.434). Catalysed by 2-dehydro-3-deoxy-L-fuconate 4-dehydrogenase: fabG (SULPSESMR1_00552), fabG (SULPSESMR1_03537), fabG (SULPSESMR1_04314).
- Mannitol <=> D-Fructose. Mannitol + NAD+ <=> D-Fructose + NADH + H+ (R00868, EC 1.1.1.67). Catalysed by mannitol 2-dehydrogenase: mtlK (SULPSESMR1_00922).

Name of this pathway: Fructose and mannose metabolism - Pseudosulfitobacter pseudonitzschiae
KEGG pathway spse00051
Class: Metabolism > Carbohydrate metabolism

Modules complete in this genome
- GDP-L-Fuc biosynthesis, GDP-Man => GDP-L-Fuc (M01016)
- GDP-Man biosynthesis, Fru-6P => GDP-Man (M01000)
